Pentose phosphate pathway in Exophiala mesophila

Class: Carbohydrate degradation. Proteins placed by automatic annotation (unreviewed entries).

Sub-pathway: D-ribose 5-phosphate from D-ribulose 5-phosphate (non-oxidative stage)
Step 1 of 1: ribose-5-phosphate isomerase (EC 5.3.1.6). Genes: PV10_04975 (A0A0D1ZGH6)
  aldehydo-D-ribose 5-phosphate = D-ribulose 5-phosphate [RHEA:14657]

Sub-pathway: D-glyceraldehyde 3-phosphate and beta-D-fructose 6-phosphate from D-ribose 5-phosphate and D-xylulose 5-phosphate (non-oxidative stage)
Step 2 of 3: transaldolase (EC 2.2.1.2). Genes: PV10_05842 (A0A0D1Z976)
  D-sedoheptulose 7-phosphate + D-glyceraldehyde 3-phosphate = D-erythrose 4-phosphate + beta-D-fructose 6-phosphate [RHEA:17053]

Sub-pathway: D-ribulose 5-phosphate from D-glucose 6-phosphate (oxidative stage)
Step 1 of 3: glucose-6-phosphate dehydrogenase (NADP(+)) (EC 1.1.1.49); glucose-6-phosphate dehydrogenase [NAD(P)(+)] (EC 1.1.1.363). Genes: PV10_07411 (A0A0D1ZTH4)
  D-glucose 6-phosphate + NADP(+) = 6-phospho-D-glucono-1,5-lactone + NADPH + H(+) [RHEA:15841]
Step 2 of 3: 6-phosphogluconolactonase (EC 3.1.1.31). Genes: PV10_03244 (A0A0D1ZNS5)
  6-phospho-D-glucono-1,5-lactone + H2O = 6-phospho-D-gluconate + H(+) [RHEA:12556]
Step 3 of 3: phosphogluconate dehydrogenase (NADP(+)-dependent, decarboxylating) (EC 1.1.1.44). Genes: PV10_07500 (A0A0D1Z5R3)
  6-phospho-D-gluconate + NADP(+) = D-ribulose 5-phosphate + CO2 + NADPH [RHEA:10116]

Sub-pathway: D-xylulose 5-phosphate from D-ribulose 5-phosphate (non-oxidative stage)
Step 1 of 1: ribulose-phosphate 3-epimerase (EC 5.1.3.1). Genes: PV10_01708 (A0A0D1ZVM7)
  D-ribulose 5-phosphate = D-xylulose 5-phosphate [RHEA:13677]

Not placed at a step:
Other members. Genes: PV10_01708 (A0A0D1X804)
